Pathway: beta-Lactam resistance - Nautilia sp. PV-1
KEGG pathway nap01501
Organism: Nautilia sp. PV-1 (Prokaryotes > Bacteria > Campylobacterota > Nautilia)
The steps and any description are KEGG's general ones. This genome's genes are matched to them by orthology.
Class: Human Diseases > Drug resistance: antimicrobial

The beta-lactam antibiotics are the most widely used group of antibiotics, which exert their effect by interfering with the structural crosslinking of peptidoglycans in bacterial cell walls. Over the past decades, a rapid increase in the number of beta-lactam-resistant clinical isolates is observed. Bacterial resistance to beta-lactam antibiotics can be achieved by any of the following strategies: producing inactivating enzymes called beta-lactamases, altering the beta-lactam targets of penicillin-binding proteins (PBPs), reducing transport of beta-lactams into the periplasmic space via changes in porins, and using the mechanisms for exclusion of beta-lactams by way of efflux pumps. Resistance may result from intrinsic properties of organisms, through gene mutations, and through plasmid- and transposon-specified genes.

Interactions and regulation (reference wiring, genes placed by orthology)
- Key: -> activation, -| inhibition, => induced expression, =| repressed expression, --- binding, -+- dissociation, ..> indirect effect, -/- lost interaction, ... state change.
- beta-Lactam antibiotics -| C3L23_00625 [mrcA]; mrdA; C3L23_08795 [ftsI]; C3L23_08505 [tolC]/C3L23_05060 [tolC]

Genes
- C3L23_08505: TolC family protein [K12340]
- C3L23_05060: hypothetical protein [K12340]
- C3L23_00625: penicillin-binding protein [K05366; EC 2.4.99.28, 3.4.16.4]
- mrdA (C3L23_06285): penicillin-binding protein 2 [K05515; EC 3.4.16.4]
- C3L23_08795: penicillin-binding protein 2 [K03587; EC 3.4.16.4]
